Glycolysis in Spirosoma aureum

Class: Carbohydrate degradation. Proteins placed by automatic annotation (unreviewed entries).

Sub-pathway: D-glyceraldehyde 3-phosphate and glycerone phosphate from D-glucose
Step 2 of 4: glucose-6-phosphate isomerase (EC 5.3.1.9). Genes: pgi (G8759_09205, A0A6G9AK01)
  alpha-D-glucose 6-phosphate = beta-D-fructose 6-phosphate [RHEA:11816]
Step 3 of 4: 6-phosphofructokinase (EC 2.7.1.11). Genes: pfkA (G8759_28970, A0A6G9AVJ3)
  beta-D-fructose 6-phosphate + ATP = beta-D-fructose 1,6-bisphosphate + ADP + H(+) [RHEA:16109]
Step 4 of 4: fructose-bisphosphate aldolase (EC 4.1.2.13). Genes: fbaA (G8759_10540, A0A6G9AKN4)
  beta-D-fructose 1,6-bisphosphate = D-glyceraldehyde 3-phosphate + dihydroxyacetone phosphate [RHEA:14729]

Sub-pathway: D-glyceraldehyde 3-phosphate from glycerone phosphate
Step 1 of 1: triose-phosphate isomerase (EC 5.3.1.1). Genes: tpiA (G8759_04415, A0A6G9AHL3)
  D-glyceraldehyde 3-phosphate = dihydroxyacetone phosphate [RHEA:18585]

Sub-pathway: pyruvate from D-glyceraldehyde 3-phosphate
Step 2 of 5: phosphoglycerate kinase (EC 2.7.2.3). Genes: pgk (G8759_28900, A0A6G9AVJ5)
  (2R)-3-phosphoglycerate + ATP = (2R)-3-phospho-glyceroyl phosphate + ADP [RHEA:14801]
Step 3 of 5: phosphoglycerate mutase (2,3-diphosphoglycerate-dependent) (EC 5.4.2.11); phosphoglycerate mutase (2,3-diphosphoglycerate-independent) (EC 5.4.2.12). Genes: gpmA (G8759_12350, A0A6G9ALK1), gpmI (G8759_26915, A0A6G9AUE0)
  (2R)-2-phosphoglycerate = (2R)-3-phosphoglycerate [RHEA:15901]
Step 4 of 5: phosphopyruvate hydratase (EC 4.2.1.11). Genes: eno (G8759_26900, A0A6G9AUP8)
  (2R)-2-phosphoglycerate = phosphoenolpyruvate + H2O [RHEA:10164]
Step 5 of 5: pyruvate kinase (EC 2.7.1.40). Genes: pyk (G8759_28075, A0A6G9AV49)
  pyruvate + ATP = phosphoenolpyruvate + ADP + H(+) [RHEA:18157]

Not placed at a step:
Other members. Genes: G8759_14430 (A0A6G9AZI3)
